Organism: Streptomyces griseoviridis. Proteins placed by automatic annotation (unreviewed entries).

Sub-pathway: 2-amino-4-hydroxy-6-hydroxymethyl-7,8-dihydropteridine diphosphate from 7,8-dihydroneopterin triphosphate
Step 3 of 4: dihydroneopterin aldolase (EC 4.1.2.25). Genes: folB (DDJ31_21995, A0A3S9ZDF2)
  7,8-dihydroneopterin = 6-hydroxymethyl-7,8-dihydropterin + glycolaldehyde [RHEA:10540]
Step 4 of 4: 2-amino-4-hydroxy-6-hydroxymethyldihydropteridine diphosphokinase (EC 2.7.6.3). Genes: folK (DDJ31_21990, A0A3Q9KTV3)
  6-hydroxymethyl-7,8-dihydropterin + ATP = (7,8-dihydropterin-6-yl)methyl diphosphate + AMP + H(+) [RHEA:11412]

Pathway: tetrahydrofolate biosynthesis (cofactor biosynthesis) in Streptomyces griseoviridis.
